Terpenoid backbone biosynthesis - Dyadobacter chenhuakuii
KEGG pathway dyc00900
Organism: Dyadobacter chenhuakuii (Prokaryotes > Bacteria > Bacteroidota > Dyadobacter)
Projected from a reference pathway through KEGG orthologs, so not all of it need apply to this organism.
Class: Metabolism > Metabolism of terpenoids and polyketides

Terpenoids, also known as isoprenoids, are a large class of natural products consisting of isoprene (C5) units. There are two biosynthetic pathways, the mevalonate pathway and the non-mevalonate pathway or the MEP/DOXP pathway, for the terpenoid building blocks: isopentenyl diphosphate (IPP) and dimethylallyl diphosphate (DMAPP). The action of prenyltransferases then generates higher-order building blocks: geranyl diphosphate (GPP), farsenyl diphosphate (FPP), and geranylgeranyl diphosphate (GGPP), which are the precursors of monoterpenoids (C10), sesquiterpenoids (C15), and diterpenoids (C20), respectively. Condensation of these building blocks gives rise to the precursors of sterols (C30) and carotenoids (C40). The MEP/DOXP pathway is absent in higher animals and fungi, but in green plants the MEP/DOXP and mevalonate pathways co-exist in separate cellular compartments. The MEP/DOXP pathway, operating in the plastids, is responsible for the formation of essential oil monoterpenes and linalyl acetate, some sesquiterpenes, diterpenes, and carotenoids and phytol. The mevalonate pathway, operating in the cytosol, gives rise to triterpenes, sterols, and most sesquiterpenes.

## C5 isoprenoid biosynthesis, non-mevalonate pathway (module M00096, complete in this genome)
1) D-Glyceraldehyde 3-phosphate + Pyruvate <=> 1-Deoxy-D-xylulose 5-phosphate. Pyruvate + D-Glyceraldehyde 3-phosphate <=> 1-Deoxy-D-xylulose 5-phosphate + CO2 (R05636, EC 2.2.1.7). Catalysed by 1-deoxy-D-xylulose-5-phosphate synthase: dxs (NFI80_18505).
2) 1-Deoxy-D-xylulose 5-phosphate => 2-C-Methyl-D-erythritol 4-phosphate. 2-C-Methyl-D-erythritol 4-phosphate + NADP+ <=> 1-Deoxy-D-xylulose 5-phosphate + NADPH + H+ (R05688, EC 1.1.1.267). Catalysed by 1-deoxy-D-xylulose-5-phosphate reductoisomerase: NFI80_18380.
3) 2-C-Methyl-D-erythritol 4-phosphate => 4-(Cytidine 5'-diphospho)-2-C-methyl-D-erythritol. 2-C-Methyl-D-erythritol 4-phosphate + CTP <=> 4-(Cytidine 5'-diphospho)-2-C-methyl-D-erythritol + Diphosphate (R05633, EC 2.7.7.60). Catalysed by 2-C-methyl-D-erythritol 4-phosphate cytidylyltransferase: NFI80_21225.
4) 4-(Cytidine 5'-diphospho)-2-C-methyl-D-erythritol => 2-Phospho-4-(cytidine 5'-diphospho)-2-C-methyl-D-erythritol. 4-(Cytidine 5'-diphospho)-2-C-methyl-D-erythritol + ATP <=> 2-Phospho-4-(cytidine 5'-diphospho)-2-C-methyl-D-erythritol + ADP (R05634, EC 2.7.1.148). Catalysed by 4-diphosphocytidyl-2-C-methyl-D-erythritol kinase: ispE (NFI80_16895).
5) 2-Phospho-4-(cytidine 5'-diphospho)-2-C-methyl-D-erythritol => 2-C-Methyl-D-erythritol 2,4-cyclodiphosphate. 2-Phospho-4-(cytidine 5'-diphospho)-2-C-methyl-D-erythritol <=> 2-C-Methyl-D-erythritol 2,4-cyclodiphosphate + CMP (R05637, EC 4.6.1.12). Catalysed by 2-C-methyl-D-erythritol 2,4-cyclodiphosphate synthase: ispF (NFI80_22745).
6) 2-C-Methyl-D-erythritol 2,4-cyclodiphosphate => 1-Hydroxy-2-methyl-2-butenyl 4-diphosphate. 2-C-Methyl-D-erythritol 2,4-cyclodiphosphate + 2 Reduced ferredoxin <=> 1-Hydroxy-2-methyl-2-butenyl 4-diphosphate + H2O + 2 Oxidized ferredoxin (R08689, EC 1.17.7.1). Catalysed by (E)-4-hydroxy-3-methylbut-2-enyl-diphosphate synthase: ispG (NFI80_05385). Alternatively: 1-Hydroxy-2-methyl-2-butenyl 4-diphosphate + H2O + Oxidized flavodoxin <=> 2-C-Methyl-D-erythritol 2,4-cyclodiphosphate + Reduced flavodoxin (R10859, EC 1.17.7.3). Catalysed by (E)-4-hydroxy-3-methylbut-2-enyl-diphosphate synthase: ispG.
7) 1-Hydroxy-2-methyl-2-butenyl 4-diphosphate => Isopentenyl diphosphate. 1-Hydroxy-2-methyl-2-butenyl 4-diphosphate + 2 Reduced ferredoxin + 2 H+ <=> Isopentenyl diphosphate + 2 Oxidized ferredoxin + H2O (R05884, EC 1.17.7.4). Catalysed by 4-hydroxy-3-methylbut-2-en-1-yl diphosphate reductase: NFI80_19370.
8) Isopentenyl diphosphate <=> Dimethylallyl diphosphate (R01123, EC 5.3.3.2). Catalysed by isopentenyl-diphosphate Delta-isomerase: idi (NFI80_09520).

## C10-C20 isoprenoid biosynthesis, bacteria (module M00364, complete in this genome)
1) Dimethylallyl diphosphate + Isopentenyl diphosphate => Geranyl diphosphate. Dimethylallyl diphosphate + Isopentenyl diphosphate <=> Diphosphate + Geranyl diphosphate (R01658, EC 2.5.1.1). Catalysed by geranylgeranyl diphosphate synthase, type II: NFI80_19440.
2) Geranyl diphosphate + Isopentenyl diphosphate => trans,trans-Farnesyl diphosphate. Geranyl diphosphate + Isopentenyl diphosphate <=> Diphosphate + trans,trans-Farnesyl diphosphate (R02003, EC 2.5.1.10). Catalysed by geranylgeranyl diphosphate synthase, type II: NFI80_19440.
3) trans,trans-Farnesyl diphosphate + Isopentenyl diphosphate => Geranylgeranyl diphosphate. trans,trans-Farnesyl diphosphate + Isopentenyl diphosphate <=> Diphosphate + Geranylgeranyl diphosphate (R02061, EC 2.5.1.29). Catalysed by geranylgeranyl diphosphate synthase, type II: NFI80_19440.

## Further reactions
Acetyl-CoA <=> Acetoacetyl-CoA. 2 Acetyl-CoA <=> CoA + Acetoacetyl-CoA (R00238, EC 2.3.1.9). Catalysed by acetyl-CoA C-acetyltransferase: NFI80_03265.
1-Hydroxy-2-methyl-2-butenyl 4-diphosphate => Dimethylallyl diphosphate. Dimethylallyl diphosphate + 2 Oxidized ferredoxin + H2O <=> 1-Hydroxy-2-methyl-2-butenyl 4-diphosphate + 2 Reduced ferredoxin + 2 H+ (R08210, EC 1.17.7.4). Catalysed by 4-hydroxy-3-methylbut-2-en-1-yl diphosphate reductase: NFI80_19370.
trans,trans-Farnesyl diphosphate => di-trans,poly-cis-Undecaprenyl diphosphate. trans,trans-Farnesyl diphosphate + 8 Isopentenyl diphosphate <=> di-trans,poly-cis-Undecaprenyl diphosphate + 8 Diphosphate (R06447, EC 2.5.1.31). Catalysed by undecaprenyl diphosphate synthase: NFI80_15215.
trans,trans-Farnesyl diphosphate => all-trans-Octaprenyl diphosphate. trans,trans-Farnesyl diphosphate + 5 Isopentenyl diphosphate <=> all-trans-Octaprenyl diphosphate + 5 Diphosphate (R09248, EC 2.5.1.90). Catalysed by octaprenyl-diphosphate synthase: NFI80_11905.

## Modules complete in this genome
C10-C20 isoprenoid biosynthesis, bacteria (M00364)
C5 isoprenoid biosynthesis, non-mevalonate pathway (M00096)
